A KEGG organism pathway
Organism: Peromyscus leucopus (white-footed mouse) (Eukaryotes > Animals > Mammals > Rodents)
The steps and any description are KEGG's general ones. This genome's genes are matched to them by orthology.

Interactions and regulation (reference wiring, genes placed by orthology):
- L-Glutamate activates Grm1 and Gria1/Gria2/Gria3.
- Grm1 activates 114696911 [GNAQ].
- 114696911 [GNAQ] activates Plcb3 group (Plcb3, Plcb4, Plcb1, Plcb2).
- Plcb3 group activates Diacylglycerol and D-myo-Inositol 1,4,5-trisphosphate.
- D-myo-Inositol 1,4,5-trisphosphate activates Itpr1/Itpr2/Itpr3.
- Diacylglycerol activates Prkca/Prkcb/Prkcg.
- Prkca/Prkcb/Prkcg has lost its interaction with Trpc3.
- Calcium cation activates Ryr1.
- Atxn2/Atxn2l/Atxn3 activates Itpr1/Itpr2/Itpr3.
- Pdyn activates Grin1 group (Grin1, Grin2a, Grin2b, Grin2c, Grin2d, Grin3a, Grin3b).
- Oma1/114702779 [OMA1] activates Opa1.
- Prkca/Prkcb/Prkcg inhibits Trpc3.
- Sptbn2 inhibits Grm1.
- Atxn3 indirectly inhibits the complex of Psma6 group (Psma6, Psma2, Psma4, Psma8, Psma7, Psma5, Psma1, Psma3, Psmb6, Psmb7, Psmb3, Psmb2, Psmb5, Psmb1, Psmb4, 114689420 [PSMA3]) + Psmc2 group (Psmc2, Psmc1, Psmc4, Psmc6, Psmc3, Psmc5, Psmd2, Psmd1, Psmd3, Psmd9, Psmd12, Psmd11, Psmd6, Psmd7, Psmd13, Psmd4, Psmd14, Psmd8, Adrm1, 114684579 [PSMC1], 114694740 [PSMC4], 114700704 [PSMC6]).
- Atxn1/Atxn1l inhibits Kat5.
- The complex of Kat5 + Rora/119086093 [NR1F1] has lost its interaction with Itpr1, Atp2a1 group (Atp2a1, Atp2a2, Atp2a3, 114694084 [ATP2A]), Trpc3, Slc1a6/114684914 [SLC1A6] and Grm1.
- Ambra1 activates Becn1/Becn2 by phosphorylation.
- Atxn3 has lost its interaction with Becn1/Becn2.
- Pum2/Pum1 has lost its interaction with Atxn1/Atxn1l.
- Mtor inhibits Ulk1/Ulk2 by phosphorylation.
- Pik3c3 activates 1-Phosphatidyl-1D-myo-inositol 3-phosphate.
- 1-Phosphatidyl-1D-myo-inositol 3-phosphate activates Wipi1/Wipi2.
- Atg2a/Atg2b binds Wipi1/Wipi2.
- Tbp/Tbpl2/Tbpl1 has lost its interaction with Xbp1 and Myod1.
- Tbp/Tbpl2/Tbpl1 inhibits Rbpj/Rbpjl/114699826 [RBPSUH], Sp1, Gtf2b and 114685331 [NFYA]/114702166 [NFYA].
- Reln activates Vldlr/114699694 [VLDLR].
- Vldlr/114699694 [VLDLR] binds Dab1.
- Dab1 activates Pik3cd group (Pik3cd, Pik3cb, Pik3ca, Pik3r2, Pik3r1, Pik3r3).
- Pik3cd group activates Akt2/Akt3/Akt1.

Genes:
- Plcb3 (114680674): LOW QUALITY PROTEIN: 1-phosphatidylinositol 4,5-bisphosphate phosphodiesterase beta-3 [K05858; EC 3.1.4.11]
- Mapk9 (114681520): mitogen-activated protein kinase 9 isoform X1 [K04440; EC 2.7.11.24]
- Akt2 (114681524): RAC-beta serine/threonine-protein kinase isoform X1 [K04456; EC 2.7.11.1]
- Psmc4 (114681547): 26S proteasome regulatory subunit 6B [K03063]
- Atxn2 (114681894): LOW QUALITY PROTEIN: ataxin-2 [K23625]
- Vdac1 (114681917): voltage-dependent anion-selective channel protein 1 [K05862]
- Atg2a (114682085): LOW QUALITY PROTEIN: autophagy-related protein 2 homolog A [K17906]
- Kat5 (114682095): histone acetyltransferase KAT5 isoform X1 [K11304; EC 2.3.1.48]
- Afg3l2 (114682348): AFG3-like protein 2 [K08956; EC 3.4.24.-]
- Psmb7 (114682782): proteasome subunit beta type-7 [K02739; EC 3.4.25.1]
- Becn1 (114682800): beclin-1 isoform X1 [K08334]
- Ulk1 (114682897): serine/threonine-protein kinase ULK1 isoform X1 [K21357; EC 2.7.11.1]
- Ulk2 (114682960): serine/threonine-protein kinase ULK2 isoform X1 [K08269; EC 2.7.11.1]
- Psmd4 (114683197): 26S proteasome non-ATPase regulatory subunit 4 isoform X1 [K03029]
- Psmb4 (114683237): proteasome subunit beta type-4 [K02736; EC 3.4.25.1]
- Psmd2 (114683312): 26S proteasome non-ATPase regulatory subunit 2 [K03028]
- Pik3cd (114684032): LOW QUALITY PROTEIN: phosphatidylinositol 4,5-bisphosphate 3-kinase catalytic subunit delta isoform [K00922; EC 2.7.1.153]
- 114684038: RB1-inducible coiled-coil protein 1 [K17589]
- Psma3 (114684041): proteasome subunit alpha type-3 [K02727; EC 3.4.25.1]
- Grin3b (114684093): LOW QUALITY PROTEIN: glutamate receptor ionotropic, NMDA 3B [K05214]
- Cacna1a (114684157): voltage-dependent P/Q-type calcium channel subunit alpha-1A [K04344]
- Kcnc3 (114684335): potassium voltage-gated channel subfamily C member 3 isoform X5 [K04889]
- 114684579: 26S proteasome regulatory subunit T2 [K03062]
- Grin2d (114684718): glutamate receptor ionotropic, NMDA 2D [K05212]
- 114684914: excitatory amino acid transporter 4-like [K05617]
- Ryr1 (114684981): ryanodine receptor 1 isoform X5 [K04961]
- Psmd8 (114684987): 26S proteasome non-ATPase regulatory subunit 8 isoform X1 [K03031]
- 114685169: nuclear receptor-binding factor 2 [K21246]
- 114685331: nuclear transcription factor Y, alpha [K08064]
- Cic (114685343): protein capicua homolog isoform X3 [K20225]
- Psma2 (114685345): proteasome subunit alpha type-2 [K02726; EC 3.4.25.1]
- Slc1a6 (114685705): excitatory amino acid transporter 4 isoform X1 [K05617]
- Grm1 (114686464): metabotropic glutamate receptor 1 isoform X1 [K04603]
- Grin3a (114686569): glutamate receptor ionotropic, NMDA 3A [K05213]
- Psma8 (114686643): LOW QUALITY PROTEIN: proteasome subunit alpha-type 8 [K02731; EC 3.4.25.1]
- Atp2a1 (114686672): LOW QUALITY PROTEIN: sarcoplasmic/endoplasmic reticulum calcium ATPase 1 [K05853; EC 7.2.2.10]
- Prkcg (114687523): protein kinase C gamma type [K19663; EC 2.7.11.13]
- Psmb6 (114687555): proteasome subunit beta type-6 [K02738; EC 3.4.25.1]
- Pik3r2 (114688966): phosphatidylinositol 3-kinase regulatory subunit beta isoform X1 [K02649]
- 114689420: 20S proteasome subunit alpha 7 [K02727; EC 3.4.25.1]
- 114689745: cytochrome c [K08738]
- Psma4 (114690300): proteasome subunit alpha type-4 [K02728; EC 3.4.25.1]
- Psmc5 (114690413): 26S proteasome regulatory subunit 8 [K03066]
- Ern1 (114690416): serine/threonine-protein kinase/endoribonuclease IRE1 [K08852; EC 2.7.11.1, 3.1.26.-]
- Psmd12 (114690433): 26S proteasome non-ATPase regulatory subunit 12 [K03035]
- Prkca (114690439): protein kinase C alpha type [K02677; EC 2.7.11.13]
- Wipi1 (114690448): WD repeat domain phosphoinositide-interacting protein 1 [K17908]
- Becn2 (114690605): beclin-2 [K08334]
- Akt3 (114690660): RAC-gamma serine/threonine-protein kinase isoform X1 [K04456; EC 2.7.11.1]
- Rbpj (114690907): recombining binding protein suppressor of hairless isoform X1 [K06053]
- Tbp (114691326): transcription initiation factor TFIID TATA-box-binding protein [K03120]
- Psmb1 (114691328): proteasome subunit beta type-1 [K02732; EC 3.4.25.1]
- Psmd11 (114691544): 26S proteasome non-ATPase regulatory subunit 11 [K03036]
- Psmd14 (114691595): 26S proteasome non-ATPase regulatory subunit 14 [K03030]
- Pik3c3 (114691662): phosphatidylinositol 3-kinase catalytic subunit type 3 [K00914; EC 2.7.1.137]
- Mapk10 (114691777): mitogen-activated protein kinase 10 isoform X1 [K04440; EC 2.7.11.24]
- Rora (114691832): nuclear receptor ROR-alpha isoform X1 [K08532]
- 114691928: voltage-dependent anion channel protein 1 [K05862]
- Itpr1 (114691978): inositol 1,4,5-trisphosphate receptor type 1 isoform X1 [K04958]
- Pum2 (114691991): pumilio homolog 2 isoform X1 [K17943]
- Atxn1 (114692074): ataxin-1 [K23616]
- Prkcb (114692203): protein kinase C beta type isoform X1 [K19662; EC 2.7.11.13]
- Fgf14 (114692501): fibroblast growth factor 14 isoform X1 [K23920]
- Rbpjl (114692613): recombining binding protein suppressor of hairless-like protein [K06053]
- Tbpl2 (114692728): TATA box-binding protein-like 2 [K03120]
- Grin1 (114692778): glutamate receptor ionotropic, NMDA 1 isoform X1 [K05208]
- Traf2 (114692795): TNF receptor-associated factor 2 isoform X1 [K03173; EC 2.3.2.27]
- Psmb3 (114692965): proteasome subunit beta type-3 [K02735; EC 3.4.25.1]
- Psma6 (114693377): proteasome subunit alpha type-6 isoform X1 [K02730; EC 3.4.25.1]
- Psmd13 (114693426): 26S proteasome non-ATPase regulatory subunit 13 [K03039]
- Pik3r4 (114693507): phosphoinositide 3-kinase regulatory subunit 4 [K08333; EC 2.7.11.1]
- Pik3cb (114693559): phosphatidylinositol 4,5-bisphosphate 3-kinase catalytic subunit beta isoform [K00922; EC 2.7.1.153]
- 114693819: cytochrome c [K08738]
- Xbp1 (114693991): LOW QUALITY PROTEIN: X-box-binding protein 1 [K09027]
- 114694084: P-type Ca2+ transporter type 2A [K05853; EC 7.2.2.10]
- 114694445: ADP/ATP translocase 2-like [K05863]
- 114694740: 26S proteasome regulatory subunit T3 [K03063]
- Grin2b (114695020): glutamate receptor ionotropic, NMDA 2B [K05210]
- Pik3ca (114695335): phosphatidylinositol 4,5-bisphosphate 3-kinase catalytic subunit alpha isoform [K00922; EC 2.7.1.153]
- 114695408: cytochrome c [K08738]
- Grin2a (114695532): glutamate receptor ionotropic, NMDA 2A [K05209]
- Atg14 (114696032): beclin 1-associated autophagy-related key regulator [K17889]
- Psmc6 (114696051): 26S proteasome regulatory subunit 10B [K03064]
- Sp1 (114696625): transcription factor Sp1 isoform X1 [K04684]
- Atg101 (114696654): autophagy-related protein 101 [K19730]
- 114696911: guanine nucleotide-binding protein G(q) subunit alpha [K04634]
- Psma1 (114697603): proteasome subunit alpha type-1 [K02725; EC 3.4.25.1]
- Psmd1 (114697868): 26S proteasome non-ATPase regulatory subunit 1 [K03032]
- 114697928: cytochrome c [K08738]
- Nrbf2 (114698522): nuclear receptor-binding factor 2 isoform X2 [K21246]
- Atxn10 (114699198): ataxin-10 [K19323]
- Mapk8 (114699348): mitogen-activated protein kinase 8 isoform X1 [K04440; EC 2.7.11.24]
- Pdyn (114699482): proenkephalin-B [K15840]
- Nop56 (114699487): nucleolar protein 56 isoform X1 [K14564]
- Psmc3 (114699678): 26S proteasome regulatory subunit 6A [K03065]
- 114699694: very low-density lipoprotein receptor [K20053]
- Atg13 (114699698): autophagy-related protein 13 isoform X1 [K08331]
- Ambra1 (114699701): activating molecule in BECN1-regulated autophagy protein 1 isoform X1 [K17985]
- 114699826: recombining binding protein suppressor of hairless [K06053]
- Psma5 (114699980): proteasome subunit alpha type-5 [K02729; EC 3.4.25.1]
- Vdac2 (114700220): voltage-dependent anion-selective channel protein 2 [K15040]
- Atxn2l (114700310): LOW QUALITY PROTEIN: ataxin-2-like protein [K23625]
- Gria1 (114700418): glutamate receptor 1 isoform X1 [K05197]
- Gria2 (114700488): glutamate receptor 2 isoform X1 [K05198]
- Myod1 (114700532): LOW QUALITY PROTEIN: myoblast determination protein 1 [K09064]
- 114700704: 26S proteasome regulatory subunit T4 [K03064]
- 114700813: cytochrome c [K08738]
- 114701002: AFG3 family protein [K08956; EC 3.4.24.-]
- Slc25a4 (114701179): ADP/ATP translocase 1 [K05863]
- Gria3 (114701514): glutamate receptor 3 isoform X1 [K05199]
- Atg2b (114701889): LOW QUALITY PROTEIN: autophagy-related protein 2 homolog B [K17906]
- 114702166: nuclear transcription factor Y, alpha [K08064]
- 114702779: metalloendopeptidase OMA1, mitochondrial [K23010; EC 3.4.24.-]
- Akt1 (114703046): RAC-alpha serine/threonine-protein kinase [K04456; EC 2.7.11.1]
- Bean1 (114703537): protein BEAN1 [K19324]
- 114703574: cytochrome c [K08738]
- Plcb4 (114703666): 1-phosphatidylinositol 4,5-bisphosphate phosphodiesterase beta-4 isoform X2 [K05858; EC 3.1.4.11]
- Plcb1 (114703672): 1-phosphatidylinositol 4,5-bisphosphate phosphodiesterase beta-1 isoform X1 [K05858; EC 3.1.4.11]
- Tbpl1 (114703673): TATA box-binding protein-like 1 [K03120]
- Pik3r1 (114703850): phosphatidylinositol 3-kinase regulatory subunit alpha isoform X1 [K02649]
- Adrm1 (114704207): proteasomal ubiquitin receptor ADRM1 isoform X1 [K06691]
- Psma7 (114704212): proteasome subunit alpha type-7 [K02731; EC 3.4.25.1]
- Psmb2 (114704267): proteasome subunit beta type-2 isoform X1 [K02734; EC 3.4.25.1]
- Psmd9 (114704543): 26S proteasome non-ATPase regulatory subunit 9 isoform X1 [K06693]
- Atp2a2 (114704560): sarcoplasmic/endoplasmic reticulum calcium ATPase 2 [K05853; EC 7.2.2.10]
- Psmc1 (114705017): 26S proteasome regulatory subunit 4 [K03062]
- Slc25a5 (114705416): ADP/ATP translocase 2 [K05863]
- Wipi2 (114705494): WD repeat domain phosphoinositide-interacting protein 2 [K17908]
- Pum1 (114705656): pumilio homolog 1 isoform X1 [K17943]
- Vdac3 (114705743): voltage-dependent anion-selective channel protein 3 isoform X1 [K15041]
- Oma1 (114705785): metalloendopeptidase OMA1, mitochondrial [K23010; EC 3.4.24.-]
- Plcb2 (114705921): 1-phosphatidylinositol 4,5-bisphosphate phosphodiesterase beta-2 [K05858; EC 3.1.4.11]
- Atxn3 (114706045): ataxin-3 isoform X1 [K11863; EC 3.4.22.-]
- Itpr3 (114706123): inositol 1,4,5-trisphosphate receptor type 3 [K04960]
- Atp2a3 (114706333): LOW QUALITY PROTEIN: sarcoplasmic/endoplasmic reticulum calcium ATPase 3 [K05853; EC 7.2.2.10]
- Psmd7 (114706728): 26S proteasome non-ATPase regulatory subunit 7 [K03038]
- Psmd3 (114706920): 26S proteasome non-ATPase regulatory subunit 3 [K03033]
- Pik3r3 (114706924): phosphatidylinositol 3-kinase regulatory subunit gamma isoform X1 [K02649]
- Grin2c (114707044): glutamate receptor ionotropic, NMDA 2C isoform X2 [K05211]
- Trpc3 (114707171): short transient receptor potential channel 3 isoform X1 [K04966]
- Dab1 (114707197): disabled homolog 1 isoform X3 [K20054]
- Kcnd3 (114707247): potassium voltage-gated channel subfamily D member 3 isoform X1 [K04893]
- Opa1 (114707357): dynamin-like 120 kDa protein, mitochondrial isoform X1 [K17079; EC 3.6.5.5]
- Psmc2 (114707978): 26S proteasome regulatory subunit 7 [K03061]
- Reln (114707992): reelin isoform X3 [K06249; EC 3.4.21.-]
- 114708034: RB1-inducible coiled-coil protein 1 [K17589]
- Atxn1l (114708064): LOW QUALITY PROTEIN: ataxin-1-like [K23616]
- Twnk (114708118): twinkle protein, mitochondrial isoform X1 [K17680; EC 5.6.2.3]
- Itpr2 (114708393): inositol 1,4,5-trisphosphate receptor type 2 isoform X1 [K04959]
- Psmb5 (114708722): proteasome subunit beta type-5 [K02737; EC 3.4.25.1]
- Mcu (114708890): calcium uniporter protein, mitochondrial isoform X1 [K20858]
- 114709020: cytochrome c [K08738]
- Sptbn2 (114709123): spectrin beta chain, non-erythrocytic 2 isoform X2 [K23932]
- Ppif (114709626): peptidyl-prolyl cis-trans isomerase F, mitochondrial isoform X1 [K09565; EC 5.2.1.8]
- Mtor (114709670): LOW QUALITY PROTEIN: serine/threonine-protein kinase mTOR [K07203; EC 2.7.11.1]
- Gtf2b (114709783): transcription initiation factor IIB [K03124]
- Vldlr (114710187): very low-density lipoprotein receptor isoform X1 [K20053]
- 114710287: cytochrome c [K08738]
- Psmd6 (114710373): 26S proteasome non-ATPase regulatory subunit 6 [K03037]
- Slc25a31 (114710781): ADP/ATP translocase 4 [K05863]
- 114711016: ADP/ATP translocase 2-like [K05863]
- 119086093: RAR-related orphan receptor alpha [K08532]
- 119087196: nucleolar protein 56 [K14564]

Compounds on the reference map, across all species:
L-Glutamate; Calcium cation; Diacylglycerol; Potassium cation; D-myo-Inositol 1,4,5-trisphosphate; Sodium cation; 1-Phosphatidyl-1D-myo-inositol 3-phosphate

This pathway is Spinocerebellar ataxia - Peromyscus leucopus (white-footed mouse).
KEGG pathway pleu05017
Class: Human Diseases > Neurodegenerative disease

The autosomal dominant spinocerebellar ataxias (SCAs) are a group of progressive neurodegenerative diseases characterised by loss of balance and motor coordination due to the primary dysfunction of the cerebellum. Compelling evidence points to major aetiological roles for transcriptional dysregulation, protein aggregation and clearance, autophagy, the ubiquitin-proteasome system, alterations of calcium homeostasis, mitochondria defects, toxic RNA gain-of-function mechanisms and eventual cell death with apoptotic features of neurons during SCA disease progression.

Diseases:
- Spinocerebellar ataxia (SCA) (H00063)

Related pathways:
- Proteasome; Calcium signaling pathway; Autophagy - animal; Protein processing in endoplasmic reticulum; Apoptosis; Glutamatergic synapse; Long-term depression
